Pathway: Glycine, serine and threonine metabolism - Oncorhynchus masou masou (cherry salmon)
KEGG pathway omm00260
Organism: Oncorhynchus masou masou (cherry salmon) (Eukaryotes > Animals > Fishes > other Teleostei)
Projected from a reference pathway through KEGG orthologs, so not all of it need apply to this organism.
Class: Metabolism > Amino acid metabolism

[Serine biosynthesis, glycerate-3P => serine (module M00020, complete in this genome)]
1. 3-Phospho-D-glycerate <=> 3-Phosphonooxypyruvate. 3-Phospho-D-glycerate + NAD+ <=> 3-Phosphonooxypyruvate + NADH + H+ (R01513, EC 1.1.1.95). Catalysed by D-3-phosphoglycerate dehydrogenase / 2-oxoglutarate reductase: 135519569, phgdh (135547208).
2. 3-Phosphonooxypyruvate <=> O-Phospho-L-serine. O-Phospho-L-serine + 2-Oxoglutarate <=> 3-Phosphonooxypyruvate + L-Glutamate (R04173, EC 2.6.1.52). Catalysed by phosphoserine aminotransferase: psat1 (135513684).
3. O-Phospho-L-serine => L-Serine. O-Phospho-L-serine + H2O <=> L-Serine + Orthophosphate (R00582, EC 3.1.3.3). Catalysed by phosphoserine phosphatase: 135546409, 135552885.

[Betaine biosynthesis, choline => betaine (module M00555, complete in this genome)]
1. Choline => Betaine aldehyde. Choline + Acceptor <=> Betaine aldehyde + Reduced acceptor (R01025, EC 1.1.99.1). Catalysed by choline dehydrogenase: chdh (135504590).
2. Betaine aldehyde => Betaine. Betaine aldehyde + NAD+ + H2O <=> Betaine + NADH + 2 H+ (R02565, EC 1.2.1.8). Catalysed by aldehyde dehydrogenase family 7 member A1: aldh7a1 (135518336). Alternatively: Betaine aldehyde + NADP+ + H2O <=> Betaine + NADPH + 2 H+ (R02566, EC 1.2.1.8). Catalysed by aldehyde dehydrogenase family 7 member A1: aldh7a1.

[Glycine cleavage system (module M00621, complete in this genome)]
1. Glycine + Lipoylprotein <=> [Protein]-S8-aminomethyldihydrolipoyllysine + CO2 (R03425, EC 1.4.4.2). Catalysed by glycine cleavage system P protein (glycine dehydrogenase): gldc (135514282), 135537822.
2. [Protein]-S8-aminomethyldihydrolipoyllysine + Tetrahydrofolate <=> Dihydrolipoylprotein + 5,10-Methylenetetrahydrofolate + Ammonia (R04125, EC 2.1.2.10). Catalysed by glycine cleavage system T protein (aminomethyltransferase): amt (135528061).
3. Dihydrolipoylprotein => Lipoylprotein. Dihydrolipoylprotein + NAD+ <=> Lipoylprotein + NADH + H+ (R03815, EC 1.8.1.4). Catalysed by dihydrolipoyl dehydrogenase: 135509563, 135556610.
4. From the substrate of step 2: Glycine + Tetrahydrofolate => Ammonia + 5,10-Methylenetetrahydrofolate. Glycine + Tetrahydrofolate + NAD+ <=> 5,10-Methylenetetrahydrofolate + Ammonia + CO2 + NADH + H+ (R01221, EC 1.4.1.27). Catalysed by glycine cleavage system P protein (glycine dehydrogenase): gldc, 135537822; dihydrolipoyl dehydrogenase: 135509563, 135556610; glycine cleavage system T protein (aminomethyltransferase): amt.

[Betaine metabolism, animals, betaine => glycine (module M00974, complete in this genome)]
1. Betaine => N,N-Dimethylglycine. Betaine + L-Homocysteine <=> N,N-Dimethylglycine + L-Methionine (R02821, EC 2.1.1.5). Catalysed by betaine-homocysteine S-methyltransferase: 135518098, 135544626.
2. N,N-Dimethylglycine => Sarcosine. N,N-Dimethylglycine + Tetrahydrofolate + Electron-transferring flavoprotein <=> Sarcosine + 5,10-Methylenetetrahydrofolate + Reduced electron-transferring flavoprotein (R01565, EC 1.5.8.4). Catalysed by dimethylglycine dehydrogenase: 135518097.
3. Sarcosine => Glycine. Sarcosine + Tetrahydrofolate + Electron-transferring flavoprotein <=> Glycine + 5,10-Methylenetetrahydrofolate + Reduced electron-transferring flavoprotein (R00611, EC 1.5.8.3). Catalysed by sarcosine dehydrogenase: sardh (135517617).

[Cysteine biosynthesis, homocysteine + serine => cysteine (module M00338, complete in this genome)]
1. L-Serine + L-Homocysteine => L-Cystathionine. L-Serine + L-Homocysteine <=> L-Cystathionine + H2O (R01290, EC 4.2.1.22). Catalysed by cystathionine beta-synthase: 135519062, cbsa (135530374), 135547384.
2. L-Cystathionine <=> L-Cysteine. L-Cystathionine + H2O <=> L-Cysteine + Ammonia + 2-Oxobutanoate (R01001, EC 4.4.1.1). Catalysed by cystathionine gamma-lyase: 135512683, 135524616.

[Creatine pathway (module M00047, complete in this genome)]
1. L-Arginine => Guanidinoacetate. L-Arginine + Glycine <=> L-Ornithine + Guanidinoacetate (R00565, EC 2.1.4.1). Catalysed by glycine amidinotransferase: 135554885, 135555004.
2. Guanidinoacetate => Creatine. S-Adenosyl-L-methionine + Guanidinoacetate <=> S-Adenosyl-L-homocysteine + Creatine (R01883, EC 2.1.1.2). Catalysed by guanidinoacetate N-methyltransferase: 135512664, 135525318.
3. Creatine => Phosphocreatine. ATP + Creatine <=> ADP + Phosphocreatine (R01881, EC 2.7.3.2). Catalysed by creatine kinase: ckba (135508119), 135509627, 135517737, 135525782, 135547915, 135556700, 135557377; creatine kinase M-type: zgc:172076 (135520424), 135546264, 135548019, 135548910, 135550842, 135552750.
4. Phosphocreatine => Creatinine. Phosphocreatine <=> Creatinine + Orthophosphate (R07420). Non-enzymatic.

[Betaine degradation, bacteria, betaine => pyruvate (module M00975, partly present)]
1. Betaine => N,N-Dimethylglycine. Reaction R13016. No gene is listed for this step.
2. N,N-Dimethylglycine => Sarcosine. Reaction R01565 (135518097), as in step 2 of module M00974.
3. Sarcosine => Glycine. Sarcosine + H2O + Oxygen <=> Glycine + Formaldehyde + Hydrogen peroxide (R00610, EC 1.5.3.1). Catalysed by sarcosine oxidase / L-pipecolate oxidase: pipox (135546562).
4. Glycine <=> L-Serine. 5,10-Methylenetetrahydrofolate + Glycine + H2O <=> Tetrahydrofolate + L-Serine (R00945, EC 2.1.2.1). Catalysed by glycine hydroxymethyltransferase: 135530885, shmt1 (135538765), shmt2 (135540386).
5. L-Serine => Pyruvate. L-Serine <=> Pyruvate + Ammonia (R00220, EC 4.3.1.17, 4.3.1.19). Catalysed by threonine dehydratase: 135509985, 135511667; L-serine/L-threonine ammonia-lyase: 135508012, 135514087, 135514088, sdsl (135527159).

[Further reactions]
L-Threonine <=> Glycine. L-Threonine <=> Glycine + Acetaldehyde (R00751, EC 4.1.2.48). Catalysed by threonine aldolase: tha1 (135512017).
Glycine => Glyoxylate. Glycine + H2O + Oxygen <=> Glyoxylate + Ammonia + Hydrogen peroxide (R00366, EC 1.4.3.3). Catalysed by D-amino-acid oxidase: 135514018.
Glycine <=> Sarcosine. S-Adenosyl-L-methionine + Glycine <=> S-Adenosyl-L-homocysteine + Sarcosine (R00367, EC 2.1.1.20). Catalysed by glycine N-methyltransferase: gnmt (135506116).
Glycine <=> L-2-Amino-3-oxobutanoic acid. Acetyl-CoA + Glycine <=> CoA + L-2-Amino-3-oxobutanoic acid (R00371, EC 2.3.1.29). Catalysed by glycine C-acetyltransferase: gcat (135554323).
Aminoacetone => Methylglyoxal. Aminoacetone + H2O + Oxygen <=> Methylglyoxal + Ammonia + Hydrogen peroxide (R02529, EC 1.4.3.21, 1.4.3.4). Catalysed by monoamine oxidase: 135517015, 135518982, maoa (135547307); primary-amine oxidase: 135554167, 135555590.
Glycine <=> Glyoxylate. Glycine + 2-Oxoglutarate <=> Glyoxylate + L-Glutamate (R00372, EC 2.6.1.44). Catalysed by alanine-glyoxylate transaminase / (R)-3-amino-2-methylpropionate-pyruvate transaminase: agxt2 (135548099); alanine-glyoxylate transaminase / serine-glyoxylate transaminase / serine-pyruvate transaminase: agxtb (135517533), 135524804.
Glycine => 5-Aminolevulinate. Succinyl-CoA + Glycine <=> 5-Aminolevulinate + CoA + CO2 (R00830, EC 2.3.1.37). Catalysed by 5-aminolevulinate synthase: alas2 (135504465), 135527987, 135540435, 135541297.
Glycine <=> L-Allothreonine. L-Allothreonine <=> Glycine + Acetaldehyde (R06171, EC 4.1.2.48). Catalysed by threonine aldolase: tha1.
L-Threonine => 2-Oxobutanoate. L-Threonine <=> 2-Oxobutanoate + Ammonia (R00996, EC 4.3.1.19). Catalysed by threonine dehydratase: 135509985, 135511667; L-serine/L-threonine ammonia-lyase: 135508012, 135514087, 135514088, sdsl.
L-Threonine => L-2-Amino-3-oxobutanoic acid. L-Threonine + NAD+ <=> L-2-Amino-3-oxobutanoic acid + NADH + H+ (R01465, EC 1.1.1.103). Catalysed by threonine 3-dehydrogenase: 135506236, 135508310, 135526976, tdh (135557998).
L-Serine <=> Hydroxypyruvate. L-Serine + Pyruvate <=> Hydroxypyruvate + L-Alanine (R00585, EC 2.6.1.51). Catalysed by alanine-glyoxylate transaminase / serine-glyoxylate transaminase / serine-pyruvate transaminase: agxtb, 135524804.
L-Serine <=> Glycine. L-Serine + Glyoxylate <=> Hydroxypyruvate + Glycine (R00588, EC 2.6.1.45). Catalysed by alanine-glyoxylate transaminase / serine-glyoxylate transaminase / serine-pyruvate transaminase: agxtb, 135524804.
D-Serine <=> Pyruvate. D-Serine <=> Pyruvate + Ammonia (R00221, EC 4.3.1.18). Catalysed by D-serine ammonia-lyase: zgc:162816 (135508552).
L-Serine => L-Cysteine. L-Serine + Hydrogen sulfide <=> L-Cysteine + H2O (R00891, EC 4.2.1.22). Catalysed by cystathionine beta-synthase: 135519062, cbsa, 135547384.
D-Glycerate <=> Hydroxypyruvate. D-Glycerate + NAD+ <=> Hydroxypyruvate + NADH + H+ (R01388, EC 1.1.1.81). Catalysed by glyoxylate/hydroxypyruvate reductase: 135526294, 135536323, 135545794.
D-Glycerate <=> Hydroxypyruvate. D-Glycerate + NADP+ <=> Hydroxypyruvate + NADPH + H+ (R01392, EC 1.1.1.79, 1.1.1.81). Catalysed by glyoxylate/hydroxypyruvate reductase: 135526294, 135536323, 135545794.
D-Glycerate => 2-Phospho-D-glycerate. D-Glycerate + ATP <=> 2-Phospho-D-glycerate + ADP (R08572, EC 2.7.1.165). Catalysed by glycerate 2-kinase: 135540266.
2-Phospho-D-glycerate <=> 3-Phospho-D-glycerate (R01518, EC 5.4.2.11). Catalysed by 2,3-bisphosphoglycerate-dependent phosphoglycerate mutase: 135512167, 135518661, 135523489, 135531462, 135533480, 135533786, 135543930; bisphosphoglycerate/phosphoglycerate mutase: bpgm (135508996), 135524081.

[Modules complete in this genome]
Serine biosynthesis, glycerate-3P => serine (M00020)
Cysteine biosynthesis, homocysteine + serine => cysteine (M00338)
Creatine pathway (M00047)
Betaine biosynthesis, choline => betaine (M00555)
Glycine cleavage system (M00621)
Betaine metabolism, animals, betaine => glycine (M00974)
